Styrene degradation - Methylocystis hydrogenophila
KEGG pathway msc00643
Organism: Methylocystis hydrogenophila (Prokaryotes > Bacteria > Alphaproteobacteria > Methylocystis)
Derived from the reference map by orthology, which does not show that the pathway is active here.
Class: Metabolism > Xenobiotics biodegradation and metabolism

## Reactions
Homogentisate => 4-Maleylacetoacetate. Homogentisate + Oxygen <=> 4-Maleylacetoacetate (R02519, EC 1.13.11.5). Catalysed by homogentisate 1,2-dioxygenase: hmgA (BN69_0993).
4-Maleylacetoacetate <=> 4-Fumarylacetoacetate (R03181, EC 5.2.1.2). Catalysed by maleylacetoacetate isomerase: BN69_0995.
4-Fumarylacetoacetate => Fumarate + Acetoacetate. Acetoacetate + Fumarate <=> 4-Fumarylacetoacetate + H2O (R01364, EC 3.7.1.2). Catalysed by fumarylacetoacetate (FAA) hydrolase: BN69_0992.
Lactoyl-CoA => (S)-Lactate. Lactoyl-CoA + Acetate <=> (S)-Lactate + Acetyl-CoA (R05508, EC 2.8.3.1). Catalysed by propionate CoA-transferase: BN69_2259.
Acrylamide => Acrylic acid. Acrylic acid + Ammonia <=> Acrylamide + H2O (R05551, EC 3.5.1.4). Catalysed by amidase: BN69_1549, BN69_3467.
2-Phenylacetamide => Phenylacetic acid. 2-Phenylacetamide + H2O <=> Phenylacetic acid + Ammonia (R02540, EC 3.5.1.4). Catalysed by amidase: BN69_1549, BN69_3467.
